Coenzyme A biosynthesis in Flavobacterium cauense R2A-7

Class: Cofactor biosynthesis. Proteins placed by automatic annotation (unreviewed entries).

Sub-pathway: CoA from (R)-pantothenate
Step 1 of 5: pantothenate kinase (EC 2.7.1.33). Genes: coaX (IP98_02212, V6SBA9)
  (R)-pantothenate + ATP = (R)-4'-phosphopantothenate + ADP + H(+) [RHEA:16373]
Step 3 of 5: phosphopantothenoylcysteine decarboxylase (EC 4.1.1.36); phosphopantothenate--cysteine ligase (CTP) (EC 6.3.2.5). Genes: coaBC (IP98_00026, V6RXR9)
  N-[(R)-4-phosphopantothenoyl]-L-cysteine + H(+) = (R)-4'-phosphopantetheine + CO2 [RHEA:16793]
  (R)-4'-phosphopantothenate + L-cysteine + CTP = N-[(R)-4-phosphopantothenoyl]-L-cysteine + CMP + diphosphate + H(+) [RHEA:19397]
Step 4 of 5: pantetheine-phosphate adenylyltransferase (EC 2.7.7.3). Genes: coaD (IP98_01878, V6RWC7)
  (R)-4'-phosphopantetheine + ATP + H(+) = 3'-dephospho-CoA + diphosphate [RHEA:19801]
Step 5 of 5: dephospho-CoA kinase (EC 2.7.1.24). Genes: coaE (IP98_00033, V6S4I0)
  3'-dephospho-CoA + ATP = ADP + CoA + H(+) [RHEA:18245]
